Organism: Jatropha curcas
Source: PlantRegMap (part 1 of 3)
Method: promoter scan with the factor's binding motif, no further support

Genes with the motif in their promoter (4527):
Jcr4S00101.30, Jcr4U29196.10, Jcr4S27964.10, Jcr4S26724.10, Jcr4S05786.40, Jcr4S10192.10, Jcr4S03110.40, Jcr4S10536.10, Jcr4S27027.20, Jcr4S00423.20, Jcr4S05746.10, Jcr4U31678.10, Jcr4S03661.10, Jcr4S02355.20, Jcr4S00147.20, Jcr4S07169.30, Jcr4S00193.10, Jcr4S00647.90, Jcr4S01730.30, Jcr4S04263.90, Jcr4S09964.20, Jcr4S01819.20, Jcr4S25797.10, Jcr4S00115.180, Jcr4S02300.50,
Jcr4S03655.10, Jcr4S00074.180, Jcr4U31925.10, Jcr4S00071.160, Jcr4S09366.10, Jcr4S07168.20, Jcr4S03529.10, Jcr4S16514.30, Jcr4S00680.60, Jcr4S01587.10, Jcr4S08046.20, Jcr4U32520.10, Jcr4S00257.10, Jcr4S00933.50, Jcr4S03165.20, Jcr4S00778.60, Jcr4U29891.10, Jcr4S01168.20, Jcr4S01452.40, Jcr4S07806.10, Jcr4S11239.20, Jcr4S00591.20, Jcr4S00012.130, Jcr4S10200.20, Jcr4S02133.30,
Jcr4S17365.20, Jcr4S03325.10, Jcr4S13730.20, Jcr4S03142.40, Jcr4S08142.10, Jcr4S07127.10, Jcr4S04584.40, Jcr4S04068.50, Jcr4S00642.70, Jcr4S05498.10, Jcr4S01564.10, Jcr4S03865.10, Jcr4S06407.10, Jcr4S01582.10, Jcr4S00146.130, Jcr4S18466.10, Jcr4S00677.70, Jcr4S05394.10, Jcr4S00378.70, Jcr4S02200.30, Jcr4S04087.30, Jcr4S20772.10, Jcr4S11265.10, Jcr4S03109.50, Jcr4S26981.20,
Jcr4S00111.40, Jcr4S00358.30, Jcr4S05992.20, Jcr4S07990.50, Jcr4S16058.30, Jcr4S10874.10, Jcr4S08937.10, Jcr4U28984.20, Jcr4S00192.50, Jcr4S02938.30, Jcr4S03694.30, Jcr4S01253.20, Jcr4S26205.10, Jcr4S17173.50, Jcr4S00339.70, Jcr4S01648.20, Jcr4S09821.10, Jcr4S02817.30, Jcr4S00591.130, Jcr4S01553.30, Jcr4S03566.10, Jcr4S00349.110, Jcr4S01796.30, Jcr4S07228.20, Jcr4S09791.10,
Jcr4S00012.160, Jcr4S03148.10, Jcr4S06241.20, Jcr4S03856.30, Jcr4S13972.20, Jcr4U37565.10, Jcr4S10095.10, Jcr4S00037.140, Jcr4S01291.60, Jcr4S15354.20, Jcr4S16497.20, Jcr4S10517.10, Jcr4S01347.20, Jcr4S00202.210, Jcr4S03911.30, Jcr4S26547.10, Jcr4S03064.10, Jcr4S02895.10, Jcr4S00845.30, Jcr4S12692.10, Jcr4S00344.50, Jcr4S00845.60, Jcr4S07832.10, Jcr4S08174.20, Jcr4S02843.40,
Jcr4S01774.60, Jcr4U37241.10, Jcr4S08402.10, Jcr4S00716.60, Jcr4U30642.10, Jcr4S20522.10, Jcr4S04089.10, Jcr4S01102.100, Jcr4S01359.10, Jcr4S01305.20, Jcr4S09349.10, Jcr4S06996.20, Jcr4S00606.10, Jcr4S06004.10, Jcr4S11461.20, Jcr4S00101.170, Jcr4S21283.40, Jcr4S01105.30, Jcr4S00672.30, Jcr4S02141.30, Jcr4S07393.10, Jcr4S06251.20, Jcr4S05426.30, Jcr4S03268.50, Jcr4S06013.10,
Jcr4S28359.30, Jcr4U29913.10, Jcr4S02037.10, Jcr4S13532.20, Jcr4S00469.30, Jcr4S06437.30, Jcr4S00839.10, Jcr4S01850.40, Jcr4S15088.20, Jcr4S00217.30, Jcr4S12913.10, Jcr4S09060.20, Jcr4S15746.10, Jcr4S05924.20, Jcr4S11354.30, Jcr4S01962.10, Jcr4S16062.30, Jcr4S06156.10, Jcr4S08703.20, Jcr4S12392.10, Jcr4S01565.10, Jcr4S00722.50, Jcr4S08323.10, Jcr4S00406.80, Jcr4S00120.20,
Jcr4S07424.10, Jcr4S03844.30, Jcr4S08824.20, Jcr4S00583.40, Jcr4S00017.180, Jcr4S04883.40, Jcr4S00348.100, Jcr4S01168.30, Jcr4S06761.30, Jcr4U31072.20, Jcr4S03965.20, Jcr4S07611.10, Jcr4S17024.10, Jcr4S05854.40, Jcr4S00253.70, Jcr4S28245.20, Jcr4S07316.10, Jcr4S08449.20, Jcr4S00033.110, Jcr4S20888.20, Jcr4S00051.50, Jcr4S01176.50, Jcr4S03335.30, Jcr4S10246.10, Jcr4S00416.70,
Jcr4S01770.10, Jcr4S09264.50, Jcr4S09837.10, Jcr4S05714.50, Jcr4S16790.10, Jcr4S01905.80, Jcr4S03748.60, Jcr4S20811.30, Jcr4S04843.20, Jcr4S08508.10, Jcr4S02586.20, Jcr4S09830.20, Jcr4S02338.30, Jcr4S00685.90, Jcr4U30625.10, Jcr4S06154.30, Jcr4S08967.30, Jcr4S02411.20, Jcr4S20264.10, Jcr4S02134.20, Jcr4U33011.10, Jcr4S04616.10, Jcr4S02495.20, Jcr4S10046.10, Jcr4S06339.10,
Jcr4S05795.20, Jcr4S01096.50, Jcr4S03261.20, Jcr4S05797.20, Jcr4S08157.20, Jcr4S06640.20, Jcr4S00129.110, Jcr4S15413.30, Jcr4S04200.10, Jcr4S06850.10, Jcr4S02337.10, Jcr4S06447.20, Jcr4S17263.10, Jcr4U31570.10, Jcr4S02188.10, Jcr4S09288.20, Jcr4S27047.10, Jcr4S00063.90, Jcr4S08398.20, Jcr4S22733.10, Jcr4S27532.10, Jcr4S15124.10, Jcr4S05439.20, Jcr4S23897.10, Jcr4S01258.10,
Jcr4S26184.20, Jcr4S00934.40, Jcr4S14128.10, Jcr4S05542.30, Jcr4S16151.20, Jcr4S28293.10, Jcr4S00538.50, Jcr4S25842.10, Jcr4S02206.20, Jcr4S20885.30, Jcr4S25984.10, Jcr4S01151.40, Jcr4S00159.50, Jcr4S05521.10, Jcr4S00904.60, Jcr4S04485.20, Jcr4S13567.20, Jcr4S10941.10, Jcr4S00349.20, Jcr4S20895.40, Jcr4S07136.30, Jcr4S06784.10, Jcr4S00453.50, Jcr4S00021.190, Jcr4S10229.20,
Jcr4S04067.20, Jcr4S00478.50, Jcr4S27370.10, Jcr4S00282.130, Jcr4S06750.10, Jcr4S04936.10, Jcr4S02213.10, Jcr4S12539.30, Jcr4S07236.20, Jcr4S13004.10, Jcr4S10886.20, Jcr4S17534.10, Jcr4S06276.10, Jcr4S17093.20, Jcr4S02392.20, Jcr4S10279.10, Jcr4S02661.10, Jcr4S00991.30, Jcr4S07170.40, Jcr4S11611.20, Jcr4S00244.100, Jcr4S02128.10, Jcr4S15102.20, Jcr4S21053.30, Jcr4S00018.60,
Jcr4S02454.50, Jcr4S00103.60, Jcr4S00388.70, Jcr4S13112.30, Jcr4S00131.30, Jcr4S04181.20, Jcr4S06298.10, Jcr4S01110.40, Jcr4S06861.30, Jcr4S15150.20, Jcr4S00580.30, Jcr4S04262.30, Jcr4S05696.30, Jcr4S02610.30, Jcr4S00928.20, Jcr4S00192.100, Jcr4S25100.10, Jcr4S15912.10, Jcr4S02291.90, Jcr4S02972.10, Jcr4S09819.20, Jcr4U35409.10, Jcr4S02989.60, Jcr4U31777.10, Jcr4S00622.120,
Jcr4S11741.10, Jcr4S02751.50, Jcr4S27166.10, Jcr4U32241.10, Jcr4S10784.20, Jcr4S00979.50, Jcr4U29316.10, Jcr4S25206.10, Jcr4S00424.110, Jcr4S00006.120, Jcr4S06881.30, Jcr4S27900.10, Jcr4S12806.30, Jcr4S14465.10, Jcr4S01570.10, Jcr4S06778.10, Jcr4S26150.20, Jcr4S07370.10, Jcr4S16041.10, Jcr4S15819.20, Jcr4S12041.20, Jcr4S01499.10, Jcr4S00616.100, Jcr4S23025.10, Jcr4S00198.20,
Jcr4S01617.90, Jcr4S01629.40, Jcr4S01991.10, Jcr4S03879.10, Jcr4S12083.10, Jcr4S03655.30, Jcr4S02057.30, Jcr4S07024.10, Jcr4S00805.50, Jcr4S03481.20, Jcr4S00434.30, Jcr4S05775.40, Jcr4S01084.20, Jcr4S09749.20, Jcr4S11834.10, Jcr4S01317.10, Jcr4S03105.20, Jcr4S04699.30, Jcr4S07130.20, Jcr4S00843.80, Jcr4S04530.40, Jcr4S01509.30, Jcr4S04146.50, Jcr4S01225.20, Jcr4S03342.40,
Jcr4S06156.30, Jcr4S05668.10, Jcr4S13164.20, Jcr4S00138.10, Jcr4S05973.10, Jcr4S07278.70, Jcr4U29432.20, Jcr4S04534.20, Jcr4S20315.30, Jcr4S05546.30, Jcr4S16712.40, Jcr4S06777.10, Jcr4S28160.20, Jcr4S01201.60, Jcr4S27754.20, Jcr4S01731.20, Jcr4S01187.70, Jcr4S07409.10, Jcr4S00480.70, Jcr4S00160.20, Jcr4S19863.10, Jcr4S23268.10, Jcr4S27003.10, Jcr4S00118.110, Jcr4S08078.10,
Jcr4S00664.30, Jcr4S11070.30, Jcr4S01194.10, Jcr4S01040.30, Jcr4S01797.20, Jcr4S05937.10, Jcr4S00737.80, Jcr4S05812.20, Jcr4S09833.10, Jcr4U36136.10, Jcr4S01529.80, Jcr4S02704.40, Jcr4S11652.30, Jcr4S09419.10, Jcr4S00235.90, Jcr4S01870.90, Jcr4S09785.30, Jcr4S20294.10, Jcr4S07574.20, Jcr4S19785.10, Jcr4S04507.30, Jcr4S26066.20, Jcr4S11675.10, Jcr4S07310.10, Jcr4S10733.10,
Jcr4S00361.110, Jcr4S25493.10, Jcr4S20791.10, Jcr4S01757.10, Jcr4S07267.60, Jcr4S10820.10, Jcr4S00467.40, Jcr4S01929.20, Jcr4S01602.20, Jcr4S04875.50, Jcr4S13067.10, Jcr4S13198.20, Jcr4S20166.20, Jcr4S00964.30, Jcr4S10768.10, Jcr4S05678.20, Jcr4S08484.30, Jcr4S00150.110, Jcr4S02448.50, Jcr4S10701.10, Jcr4S00535.110, Jcr4S19733.10, Jcr4S00138.110, Jcr4S13171.20, Jcr4S04235.20,
Jcr4S20751.10, Jcr4S06343.20, Jcr4S00036.90, Jcr4S00386.10, Jcr4S01458.20, Jcr4S00988.50, Jcr4S00305.10, Jcr4S00045.70, Jcr4S01029.60, Jcr4S07132.10, Jcr4S00545.20, Jcr4S01426.70, Jcr4S12856.20, Jcr4S20996.10, Jcr4S00262.20, Jcr4S01306.40, Jcr4S08352.20, Jcr4S04832.10, Jcr4S06825.10, Jcr4S00061.30, Jcr4S15564.10, Jcr4S00083.150, Jcr4U30705.10, Jcr4S00436.30, Jcr4S09258.10,
Jcr4S01880.10, Jcr4S02900.30, Jcr4S14101.10, Jcr4S20404.10, Jcr4S01532.60, Jcr4S05066.30, Jcr4S02147.50, Jcr4S25684.10, Jcr4S02391.30, Jcr4S02391.40, Jcr4S09108.20, Jcr4S07097.10, Jcr4S22035.10, Jcr4S09781.20, Jcr4S04443.50, Jcr4S19649.30, Jcr4S03518.20, Jcr4S02785.10, Jcr4S01404.30, Jcr4S06871.10, Jcr4S00388.20, Jcr4S01867.80, Jcr4S01499.20, Jcr4S10867.10, Jcr4S01598.80,
Jcr4S02339.30, Jcr4S06399.10, Jcr4S20220.20, Jcr4S06800.10, Jcr4S01444.100, Jcr4S20068.20, Jcr4S00584.10, Jcr4S00967.30, Jcr4S05361.10, Jcr4S10903.30, Jcr4S08220.20, Jcr4S05615.20, Jcr4U34676.10, Jcr4S01496.60, Jcr4S02827.30, Jcr4S10565.20, Jcr4S05930.20, Jcr4S02196.20, Jcr4S01691.20, Jcr4S11984.10, Jcr4S03665.10, Jcr4S28268.10, Jcr4S00866.50, Jcr4S06321.30, Jcr4S02816.10,
Jcr4S02302.70, Jcr4U29034.20, Jcr4S00359.50, Jcr4S20448.10, Jcr4S13299.10, Jcr4S03438.10, Jcr4S00135.60, Jcr4S22403.10, Jcr4S04258.40, Jcr4S00290.120, Jcr4S00043.110, Jcr4S00235.70, Jcr4S00193.20, Jcr4S00258.40, Jcr4S06462.20, Jcr4S03857.20, Jcr4S14610.10, Jcr4S03779.30, Jcr4S07056.40, Jcr4S05320.30, Jcr4S00917.30, Jcr4S13312.20, Jcr4S04113.10, Jcr4S01801.40, Jcr4S01222.40,
Jcr4S03520.40, Jcr4S03818.70, Jcr4S00404.70, Jcr4S16226.20, Jcr4S00077.40, Jcr4S11580.20, Jcr4S27098.20, Jcr4S02981.20, Jcr4S05761.40, Jcr4S03553.50, Jcr4S07339.30, Jcr4S02785.20, Jcr4S04842.20, Jcr4S15733.10, Jcr4S00365.50, Jcr4S26536.10, Jcr4S02864.10, Jcr4S00158.50, Jcr4S01528.30, Jcr4S00014.190, Jcr4S02340.40, Jcr4S00005.20, Jcr4S09169.30, Jcr4S00084.50, Jcr4S02879.70,
Jcr4S04797.50, Jcr4S08007.10, Jcr4S16934.20, Jcr4S27089.10, Jcr4S04988.40, Jcr4S02777.20, Jcr4S00583.30, Jcr4S04467.10, Jcr4S01071.60, Jcr4S02476.60, Jcr4S11400.30, Jcr4S02381.10, Jcr4S00094.150, Jcr4S26963.10, Jcr4S01808.70, Jcr4S01593.40, Jcr4S15668.40, Jcr4S07019.10, Jcr4S02639.40, Jcr4S14483.10, Jcr4S21213.10, Jcr4S26633.10, Jcr4S05789.40, Jcr4S05922.40, Jcr4U28945.10,
Jcr4S00911.30, Jcr4S16293.10, Jcr4S01447.60, Jcr4S06043.20, Jcr4S25840.10, Jcr4S07910.10, Jcr4S00042.10, Jcr4S00732.10, Jcr4U30502.10, Jcr4S02542.30, Jcr4S10270.10, Jcr4S00691.40, Jcr4S01594.10, Jcr4S16866.20, Jcr4S00047.10, Jcr4S00546.10, Jcr4S01523.40, Jcr4S00132.190, Jcr4S07475.30, Jcr4S00609.70, Jcr4S00913.50, Jcr4S28493.10, Jcr4S20224.20, Jcr4S04428.10, Jcr4S09746.10,
Jcr4S12048.10, Jcr4U31774.10, Jcr4S01155.10, Jcr4S01288.20, Jcr4S02047.10, Jcr4S00061.50, Jcr4S02140.10, Jcr4S21261.20, Jcr4S05252.40, Jcr4S08048.20, Jcr4S08265.20, Jcr4S05424.10, Jcr4S00511.30, Jcr4U31154.20, Jcr4S04497.40, Jcr4S00234.20, Jcr4S00543.30, Jcr4S09739.20, Jcr4S00932.40, Jcr4S04796.40, Jcr4S01930.20, Jcr4S01679.40, Jcr4S00359.110, Jcr4S00562.140, Jcr4S17562.10,
Jcr4S00002.200, Jcr4S00355.60, Jcr4S00348.50, Jcr4U36292.10, Jcr4S03135.10, Jcr4S01144.20, Jcr4S02636.30, Jcr4S06526.30, Jcr4S13696.10, Jcr4S12250.10, Jcr4S06661.10, Jcr4S04487.40, Jcr4S09910.10, Jcr4S00718.30, Jcr4S02039.30, Jcr4S15879.20, Jcr4S09084.10, Jcr4S06022.10, Jcr4S05286.20, Jcr4S02358.60, Jcr4S03613.40, Jcr4S02981.50, Jcr4S00481.20, Jcr4S25888.10, Jcr4S13175.20,
Jcr4S03324.20, Jcr4S00027.200, Jcr4U32232.10, Jcr4S00737.100, Jcr4S00358.110, Jcr4S01134.20, Jcr4S00223.10, Jcr4S00261.40, Jcr4S07172.10, Jcr4S01554.80, Jcr4S01398.20, Jcr4S24827.10, Jcr4S02117.40, Jcr4S13020.20, Jcr4S09038.10, Jcr4S02751.30, Jcr4S05962.10, Jcr4S00062.70, Jcr4S00153.70, Jcr4S09936.30, Jcr4S02484.30, Jcr4S06065.40, Jcr4S01508.60, Jcr4S02242.20, Jcr4S00307.70,
Jcr4S04969.10, Jcr4S06304.50, Jcr4S07550.30, Jcr4S25702.10, Jcr4S00298.20, Jcr4S25428.10, Jcr4S02978.20, Jcr4S01798.10, Jcr4U32153.10, Jcr4S01839.80, Jcr4S01978.30, Jcr4S15632.10, Jcr4S07899.10, Jcr4S02225.10, Jcr4S04009.40, Jcr4S00213.30, Jcr4S16974.10, Jcr4S20268.10, Jcr4S17777.10, Jcr4S11523.20, Jcr4S04155.20, Jcr4S08962.10, Jcr4S19606.10, Jcr4S08806.10, Jcr4S06994.30,
Jcr4S02802.40, Jcr4S07936.20, Jcr4S00370.50, Jcr4S00352.90, Jcr4S00506.40, Jcr4S04945.40, Jcr4S05451.50, Jcr4U38211.10, Jcr4S05854.30, Jcr4S01774.50, Jcr4S02426.70, Jcr4S13760.40, Jcr4S02064.10, Jcr4S02537.20, Jcr4S01308.10, Jcr4S07432.10, Jcr4S03844.20, Jcr4S14549.10, Jcr4S02379.10, Jcr4S02886.30, Jcr4S00591.80, Jcr4S10569.10, Jcr4S01626.10, Jcr4S13186.10, Jcr4S20839.30,
Jcr4S05144.20, Jcr4S03756.10, Jcr4S05496.20, Jcr4S00716.50, Jcr4S24635.10, Jcr4S00091.190, Jcr4S14027.10, Jcr4S01943.20, Jcr4U30921.10, Jcr4S00136.100, Jcr4S09483.10, Jcr4S00131.190, Jcr4S21370.20, Jcr4S28536.30, Jcr4S12979.10, Jcr4S00964.20, Jcr4S02732.50, Jcr4S00066.120, Jcr4U30998.10, Jcr4S00673.40, Jcr4S02375.20, Jcr4S02662.30, Jcr4S01728.20, Jcr4S10420.10, Jcr4S04687.10,
Jcr4S00816.70, Jcr4S00126.200, Jcr4S17016.10, Jcr4U33725.10, Jcr4S11509.20, Jcr4S04166.40, Jcr4S09030.10, Jcr4S00409.120, Jcr4S08306.10, Jcr4S15030.10, Jcr4S01624.10, Jcr4S02216.40, Jcr4S09001.10, Jcr4S06500.50, Jcr4S01223.40, Jcr4S02734.60, Jcr4S21090.20, Jcr4S04139.20, Jcr4S03043.30, Jcr4S01880.100, Jcr4S00193.80, Jcr4S12344.10, Jcr4S08520.20, Jcr4S20733.20, Jcr4S01414.40,
Jcr4S00208.240, Jcr4S15441.20, Jcr4S01252.10, Jcr4S02532.70, Jcr4S00013.120, Jcr4S00850.30, Jcr4S14146.20, Jcr4S02051.40, Jcr4S10065.10, Jcr4S10570.10, Jcr4S02388.30, Jcr4S00057.90, Jcr4S15865.10, Jcr4S02591.10, Jcr4S02588.30, Jcr4S11063.20, Jcr4S05456.20, Jcr4S00023.40, Jcr4S06969.20, Jcr4S22712.10, Jcr4S04511.20, Jcr4S06517.20, Jcr4S03967.10, Jcr4S02844.10, Jcr4S18322.10,
Jcr4S09304.10, Jcr4S20373.20, Jcr4S02861.10, Jcr4S01760.10, Jcr4S13467.30, Jcr4S01749.60, Jcr4S01774.10, Jcr4U32201.10, Jcr4S12438.10, Jcr4S02166.10, Jcr4S01459.30, Jcr4S07190.30, Jcr4S01819.10, Jcr4S22362.10, Jcr4S07334.10, Jcr4S26048.20, Jcr4S04975.40, Jcr4S15240.40, Jcr4S09297.10, Jcr4S01788.30, Jcr4S02649.20, Jcr4S02601.10, Jcr4S12858.20, Jcr4S05536.10, Jcr4S00259.100,
Jcr4S13123.10, Jcr4S01281.50, Jcr4S05837.30, Jcr4S09465.10, Jcr4S08742.10, Jcr4S01806.10, Jcr4S00066.170, Jcr4S02479.30, Jcr4S21554.10, Jcr4S00008.280, Jcr4S01302.40, Jcr4S07999.10, Jcr4U31209.10, Jcr4S26648.30, Jcr4S01710.20, Jcr4S01919.20, Jcr4S21352.10, Jcr4S04689.20, Jcr4S20607.20, Jcr4S01515.60, Jcr4U30192.10, Jcr4S06452.20, Jcr4U34585.10, Jcr4S00572.70, Jcr4U31035.10,
Jcr4S05840.10, Jcr4S00254.60, Jcr4S15914.10, Jcr4S00077.160, Jcr4S04399.20, Jcr4S10204.20, Jcr4S18431.30, Jcr4S03695.10, Jcr4S07982.20, Jcr4S00141.130, Jcr4S00100.190, Jcr4S22720.20, Jcr4S02325.20, Jcr4S00619.110, Jcr4S05414.10, Jcr4S00084.140, Jcr4S05054.10, Jcr4S02662.20, Jcr4S20365.20, Jcr4S10243.10, Jcr4S09771.10, Jcr4S00074.190, Jcr4S01354.10, Jcr4S16178.30, Jcr4S02024.100,
Jcr4S28353.30, Jcr4S00219.60, Jcr4S01732.40, Jcr4S08267.60, Jcr4S10051.10, Jcr4S00228.20, Jcr4S04424.20, Jcr4S05466.40, Jcr4S06842.10, Jcr4S10992.20, Jcr4S16310.20, Jcr4S12891.10, Jcr4S03927.30, Jcr4S19740.10, Jcr4S13767.40, Jcr4S01679.80, Jcr4S05761.10, Jcr4S18421.10, Jcr4S13024.10, Jcr4S16791.20, Jcr4S16027.20, Jcr4S02030.40, Jcr4S03029.30, Jcr4S02047.20, Jcr4S17922.10,
Jcr4S05131.10, Jcr4S01666.70, Jcr4S00138.120, Jcr4S08909.20, Jcr4S26409.10, Jcr4S17611.10, Jcr4S21507.30, Jcr4S19421.10, Jcr4S00257.20, Jcr4S00376.80, Jcr4S00211.70, Jcr4S02633.10, Jcr4S01279.90, Jcr4S00299.90, Jcr4S01828.30, Jcr4S04196.30, Jcr4S00964.50, Jcr4S10011.20, Jcr4S03023.30, Jcr4S02787.30, Jcr4S00096.130, Jcr4S00877.30, Jcr4S01311.20, Jcr4S00096.110, Jcr4U28828.10,
Jcr4S01569.160, Jcr4S22248.10, Jcr4U32925.10, Jcr4S08694.10, Jcr4S05415.50, Jcr4U31211.10, Jcr4S17018.30, Jcr4S02683.40, Jcr4S03432.40, Jcr4U33110.10, Jcr4U35152.10, Jcr4S01553.50, Jcr4S06355.10, Jcr4S00025.70, Jcr4S03900.30, Jcr4S00804.20, Jcr4S17342.10, Jcr4S01943.30, Jcr4S00723.10, Jcr4S00030.150, Jcr4S12074.10, Jcr4S12978.30, Jcr4S04591.30, Jcr4S03221.20, Jcr4S00132.200,
Jcr4S04549.10, Jcr4S00184.160, Jcr4S03316.10, Jcr4S03700.30, Jcr4S00277.50, Jcr4S00224.30, Jcr4S00008.220, Jcr4U29789.10, Jcr4S00304.50, Jcr4S01994.90, Jcr4S05241.30, Jcr4S10385.10, Jcr4S01496.20, Jcr4U30961.10, Jcr4S05779.10, Jcr4S19522.20, Jcr4S03176.30, Jcr4S02527.10, Jcr4S00013.70, Jcr4S19144.10, Jcr4S20529.10, Jcr4S00959.20, Jcr4S07210.20, Jcr4S01307.30, Jcr4S03000.60,
Jcr4S11674.10, Jcr4U30462.10, Jcr4S27173.20, Jcr4S07869.20, Jcr4S13947.10, Jcr4S03571.30, Jcr4S20034.20, Jcr4U35651.30, Jcr4S04285.30, Jcr4S01955.60, Jcr4S09968.20, Jcr4S00241.120, Jcr4S00670.110, Jcr4S01957.40, Jcr4S02862.10, Jcr4S16772.10, Jcr4S24702.10, Jcr4S01485.40, Jcr4S00271.70, Jcr4S06058.10, Jcr4S00125.70, Jcr4S13422.30, Jcr4S00011.210, Jcr4S15380.30, Jcr4S10112.20,
Jcr4S13811.20, Jcr4S14942.10, Jcr4S00098.50, Jcr4S06265.10, Jcr4S05475.10, Jcr4S01414.30, Jcr4S03684.30, Jcr4S00627.40, Jcr4S09268.10, Jcr4S09010.20, Jcr4S21605.10, Jcr4S20264.20, Jcr4S05188.20, Jcr4S08232.20, Jcr4S08463.10, Jcr4S07197.30, Jcr4S01493.20, Jcr4S00269.140, Jcr4S20953.10, Jcr4U37391.10, Jcr4S02843.150, Jcr4S00113.60, Jcr4S01926.10, Jcr4S00052.200, Jcr4S00056.40,
Jcr4S05534.20, Jcr4S13687.10, Jcr4S08813.10, Jcr4S03088.10, Jcr4S00335.120, Jcr4S07223.10, Jcr4S13716.10, Jcr4S03987.10, Jcr4S02560.50, Jcr4S05938.10, Jcr4S03943.30, Jcr4S00003.170, Jcr4S00793.10, Jcr4S05562.10, Jcr4S15900.20, Jcr4S00655.10, Jcr4S04250.30, Jcr4S08945.10, Jcr4S04009.30, Jcr4S04056.20, Jcr4S09545.10, Jcr4S00184.170, Jcr4S10437.10, Jcr4S03993.10, Jcr4U29448.10,
Jcr4S04932.30, Jcr4S01077.40, Jcr4S02193.30, Jcr4S15449.10, Jcr4S00457.40, Jcr4S00025.20, Jcr4S00735.40, Jcr4S03621.20, Jcr4S08774.20, Jcr4S00282.40, Jcr4S16457.10, Jcr4S16408.10, Jcr4S00520.130, Jcr4S00384.90, Jcr4S01677.10, Jcr4U32987.10, Jcr4S03098.20, Jcr4S02345.10, Jcr4S02553.10, Jcr4S13065.20, Jcr4S04408.70, Jcr4S03632.20, Jcr4S00405.110, Jcr4S06690.20, Jcr4S09027.40,
Jcr4S01559.40, Jcr4S13229.10, Jcr4S00037.80, Jcr4S13598.20, Jcr4S11899.10, Jcr4U30675.20, Jcr4S00386.50, Jcr4S20030.20, Jcr4S06785.40, Jcr4S02410.20, Jcr4S28300.20, Jcr4S00335.90, Jcr4S01374.20, Jcr4S14856.20, Jcr4U31652.10, Jcr4S03841.20, Jcr4S00191.50, Jcr4S24921.10, Jcr4S00730.110, Jcr4S04125.10, Jcr4S15518.20, Jcr4S15820.20, Jcr4S01850.60, Jcr4S18379.30, Jcr4S05324.10,
Jcr4S01655.40, Jcr4S04546.30, Jcr4S00273.70, Jcr4S17587.10, Jcr4S06159.20, Jcr4S01834.20, Jcr4S00428.70, Jcr4S05147.20, Jcr4S02464.10, Jcr4S02339.90, Jcr4S10812.20, Jcr4S11087.10, Jcr4S04097.10, Jcr4S03033.20, Jcr4S26472.10, Jcr4S01797.60, Jcr4U28960.20, Jcr4S15968.10, Jcr4S11883.40, Jcr4S14493.10, Jcr4S00822.50, Jcr4S09686.60, Jcr4S17040.20, Jcr4S00072.80, Jcr4S25577.20,
Jcr4S08410.10, Jcr4S25620.10, Jcr4S01720.10, Jcr4S26268.10, Jcr4S00070.10, Jcr4S01379.60, Jcr4S00552.140, Jcr4S04635.40, Jcr4S06544.10, Jcr4S20839.40, Jcr4S02231.30, Jcr4S00649.90, Jcr4S03462.10, Jcr4S00534.110, Jcr4S01863.20, Jcr4S00724.20, Jcr4S14579.10, Jcr4S11286.10, Jcr4U29909.10, Jcr4S00935.20, Jcr4S20499.10, Jcr4S07223.30, Jcr4S01466.30, Jcr4S11204.20, Jcr4S01281.60,
Jcr4S01474.110, Jcr4S00700.60, Jcr4S00113.80, Jcr4S16533.10, Jcr4S05819.10, Jcr4S05289.20, Jcr4S05571.10, Jcr4S00836.70, Jcr4S05394.40, Jcr4S02591.30, Jcr4S25727.20, Jcr4S01023.20, Jcr4S03168.30, Jcr4S16126.50, Jcr4S19875.10, Jcr4S00632.40, Jcr4S16364.10, Jcr4S01073.30, Jcr4S07386.10, Jcr4S09044.10, Jcr4S03300.10, Jcr4S01500.20, Jcr4S11653.30, Jcr4S04437.30, Jcr4S01993.30,
Jcr4S25620.20, Jcr4S01924.60, Jcr4S00167.160, Jcr4S04346.50, Jcr4S00093.20, Jcr4S13547.20, Jcr4S02358.30, Jcr4S11549.20, Jcr4S20015.20, Jcr4S15040.10, Jcr4S04540.50, Jcr4S02502.30, Jcr4S00136.30, Jcr4S00037.150, Jcr4S02034.110, Jcr4S26547.20, Jcr4S09497.20, Jcr4S01535.60, Jcr4S01529.10, Jcr4S00911.70, Jcr4S00085.10, Jcr4S04434.30, Jcr4S00055.120, Jcr4S08400.10, Jcr4S02851.50,
Jcr4S03640.10, Jcr4S08324.30, Jcr4S18796.10, Jcr4S00199.40, Jcr4S10459.10, Jcr4S26253.20, Jcr4U31755.10, Jcr4U29932.20, Jcr4S16601.40, Jcr4S00371.20, Jcr4S02275.60, Jcr4S14167.20, Jcr4S00470.70, Jcr4S05926.20, Jcr4S05987.10, Jcr4S07681.10, Jcr4S00003.200, Jcr4S00543.110, Jcr4S11167.10, Jcr4S14422.20, Jcr4S26972.10, Jcr4S01869.40, Jcr4S03232.60, Jcr4S12027.10, Jcr4S03118.60,
Jcr4S00712.70, Jcr4S00284.90, Jcr4S03863.30, Jcr4S22592.10, Jcr4S01895.30, Jcr4S01291.50, Jcr4S07454.40, Jcr4S00540.30, Jcr4U31044.10, Jcr4U31009.10, Jcr4U38620.10, Jcr4S02558.80, Jcr4S01628.40, Jcr4S01930.50, Jcr4S00332.60, Jcr4S00053.300, Jcr4U33899.10, Jcr4S01078.20, Jcr4S03535.30, Jcr4S01208.10, Jcr4S00824.20, Jcr4S03683.10, Jcr4S09411.10, Jcr4S25519.10, Jcr4S08282.40,
Jcr4S04127.10, Jcr4S11780.10, Jcr4S01113.10, Jcr4S00012.10, Jcr4S00087.210, Jcr4S00241.110, Jcr4S00602.60, Jcr4S02162.20, Jcr4S02670.10, Jcr4S28359.20, Jcr4S00101.20, Jcr4S03954.10, Jcr4S00095.80, Jcr4S02545.70, Jcr4S00004.120, Jcr4S05163.40, Jcr4S00721.110, Jcr4U36499.10, Jcr4S07454.30, Jcr4S01114.90, Jcr4S06489.20, Jcr4S08602.10, Jcr4U36341.10, Jcr4S09796.10, Jcr4S04236.20,
Jcr4S03921.10, Jcr4S00031.70, Jcr4U28867.10, Jcr4S27345.10, Jcr4S03160.20, Jcr4S01488.40, Jcr4S02306.40, Jcr4U31413.10, Jcr4S17880.10, Jcr4S02179.10, Jcr4S04523.20, Jcr4U37124.10, Jcr4S02264.30, Jcr4S00218.130, Jcr4S16618.40, Jcr4S01732.10, Jcr4S03694.10, Jcr4S14451.40, Jcr4S00561.70, Jcr4S00925.50, Jcr4S00327.60, Jcr4S05115.10, Jcr4S04625.40, Jcr4S01265.40, Jcr4S00081.40,
Jcr4S09232.10, Jcr4S21421.10, Jcr4S05085.10, Jcr4S00136.20, Jcr4S21287.10, Jcr4U33172.10, Jcr4S07151.10, Jcr4S08654.20, Jcr4S01217.80, Jcr4S01981.10, Jcr4S00005.110, Jcr4S03554.10, Jcr4S07039.10, Jcr4S00197.100, Jcr4S10012.10, Jcr4S01162.60, Jcr4S03635.70, Jcr4S04344.20, Jcr4S04437.20, Jcr4S00433.30, Jcr4S01614.30, Jcr4S06654.10, Jcr4S01853.20, Jcr4S26894.20, Jcr4S02905.30,
Jcr4S06087.10, Jcr4S05150.20, Jcr4S20583.20, Jcr4S19502.10, Jcr4S00774.10, Jcr4S05431.10, Jcr4S02829.50, Jcr4S01465.50, Jcr4S05097.10, Jcr4S03588.10, Jcr4S00089.20, Jcr4S18561.10, Jcr4S00148.20, Jcr4S17877.10, Jcr4S02784.10, Jcr4S03621.10, Jcr4S06592.20, Jcr4S05912.10, Jcr4S00095.90, Jcr4S21312.10, Jcr4S02308.50, Jcr4S05481.20, Jcr4S08905.20, Jcr4S00147.30, Jcr4S11119.10,
Jcr4S00994.20, Jcr4U30800.10, Jcr4S02872.70, Jcr4S18948.10, Jcr4S01627.70, Jcr4S00391.20, Jcr4S02065.50, Jcr4S02607.30, Jcr4S20003.20, Jcr4S23008.10, Jcr4S05011.30, Jcr4S19800.30, Jcr4S20378.10, Jcr4U39097.10, Jcr4S12573.20, Jcr4S00552.180, Jcr4S01556.80, Jcr4S00690.50, Jcr4S12974.20, Jcr4S05272.20, Jcr4S04571.40, Jcr4S03577.30, Jcr4S15922.40, Jcr4S00977.70, Jcr4S05714.30,
Jcr4S01098.20, Jcr4S24561.10, Jcr4S03088.20, Jcr4S11956.20, Jcr4S05813.40, Jcr4S00516.100, Jcr4S02053.10, Jcr4S11461.10, Jcr4S06852.10, Jcr4S20465.20, Jcr4U36896.10, Jcr4S00043.120, Jcr4S17621.10, Jcr4S17560.10, Jcr4S03956.10, Jcr4S03608.30, Jcr4U28992.10, Jcr4S24062.10, Jcr4S00387.90, Jcr4U30565.10, Jcr4S16285.20, Jcr4S00788.70, Jcr4S17432.10, Jcr4S02084.40, Jcr4S09401.10,
Jcr4S01503.50, Jcr4S00424.80, Jcr4U31184.20, Jcr4U32159.10, Jcr4S04916.10, Jcr4S00724.110, Jcr4S25763.10, Jcr4S08296.10, Jcr4S14874.10, Jcr4S02948.20, Jcr4S00713.80, Jcr4S07939.20, Jcr4S09155.10, Jcr4S08780.10, Jcr4S15755.10, Jcr4S00011.220, Jcr4U29723.10, Jcr4S10290.20, Jcr4S05976.40, Jcr4S26217.10, Jcr4S15907.30, Jcr4S00882.30, Jcr4S16543.10, Jcr4S00817.10, Jcr4S00600.120,
Jcr4S02078.30, Jcr4S02214.10, Jcr4S02187.10, Jcr4S00484.10, Jcr4S21550.20, Jcr4S02767.10, Jcr4S11440.10, Jcr4S05549.10, Jcr4U31415.20, Jcr4S27736.10, Jcr4S00330.20, Jcr4S01690.40, Jcr4S03177.20, Jcr4S05255.50, Jcr4S01915.60, Jcr4S02986.20, Jcr4S02921.20, Jcr4S02026.10, Jcr4S03817.30, Jcr4S16810.20, Jcr4S02291.70, Jcr4S24055.10, Jcr4S01431.80, Jcr4S11535.20, Jcr4S08633.20,
Jcr4S01542.110, Jcr4S03199.60, Jcr4S21407.30, Jcr4S09952.10, Jcr4U29483.10, Jcr4S06151.10, Jcr4S06110.20, Jcr4S21512.50, Jcr4S00675.40, Jcr4S00107.30, Jcr4S03596.30, Jcr4S01567.100, Jcr4S27126.20, Jcr4S03468.70, Jcr4S06731.10, Jcr4S00700.40, Jcr4S10593.10, Jcr4S26005.10, Jcr4S05113.30, Jcr4S12722.10, Jcr4S00715.90, Jcr4S03231.40, Jcr4S16226.10, Jcr4S01122.70, Jcr4S06417.10,
Jcr4S03694.40, Jcr4S08818.20, Jcr4S00617.30, Jcr4S03605.50, Jcr4S07187.20, Jcr4S10063.10, Jcr4S02696.20, Jcr4S01018.60, Jcr4S00025.270, Jcr4S00359.20, Jcr4U31022.30, Jcr4S02264.20, Jcr4S08122.20, Jcr4S08218.30, Jcr4S01314.70, Jcr4S06840.20, Jcr4S02541.10, Jcr4S00790.40, Jcr4S03164.10, Jcr4S27522.10, Jcr4S03186.50, Jcr4S01183.110, Jcr4S10783.20, Jcr4S01782.20, Jcr4S03325.30

Regulon: Jcr4S00044.40 targets
